# FAF2
Organism: Homo sapiens

Predicted complexes listed under this subunit:
1. LDAF1, FAF2 [hu.MAP]
2. ARL14EP, FAF2 [hu.MAP]
3. SETDB1, MFN1, ARL14EP, FAF2 [hu.MAP]
4. SETDB1, ARL14EP, UBAC2, FAF2 [hu.MAP]
5. SETDB1, ARL14EP, SARAF, FAF2 [hu.MAP]
6. STOM, MCUR1, SARAF, FAF2, DERL2 [hu.MAP2]
7. HLA-G, GPD2, FAF2, SLC25A22 [Havugimana2012]
8. STOM, VRK2, UBAC2, MCUR1, SARAF, FAF2, DERL2, CCDC90B [hu.MAP2]